A KEGG organism pathway
Organism: Parvicella tangerina (Prokaryotes > Bacteria > Bacteroidota > Parvicella)
Genes are placed on KEGG's reference pathway by orthology. The organism may not use every step.
Only part of this genome's gene assignments is listed here.

Reactions:
* Glycerol => sn-Glycerol 3-phosphate. ATP + Glycerol <=> ADP + sn-Glycerol 3-phosphate (R00847, EC 2.7.1.30). Catalysed by glycerol kinase: glpK (CRYO30217_01109).
* Acyl phosphate + sn-Glycerol 3-phosphate => 1-Acyl-sn-glycerol 3-phosphate. Acyl phosphate + sn-Glycerol 3-phosphate <=> 1-Acyl-sn-glycerol 3-phosphate + Orthophosphate (R12241, EC 2.3.1.275). Catalysed by acyl phosphate:glycerol-3-phosphate acyltransferase: plsY (CRYO30217_02467).
* D-Glyceraldehyde <=> D-Glycerate. D-Glyceraldehyde + NAD+ + H2O <=> D-Glycerate + NADH + H+ (R01752, EC 1.2.1.3). Catalysed by aldehyde dehydrogenase (NAD+): aldB (CRYO30217_00716), gucD (CRYO30217_00718), alkH (CRYO30217_02669).
* Acyl-[acyl-carrier protein] => Acyl phosphate. Acyl-[acyl-carrier protein] + Orthophosphate <=> Acyl phosphate + Acyl-carrier protein (R12240, EC 2.3.1.274). Catalysed by phosphate acyltransferase: plsX (CRYO30217_03147).

The pathway described above: Glycerolipid metabolism - Parvicella tangerina
KEGG pathway ptan00561
Class: Metabolism > Lipid metabolism
